purine nucleotides degradation II (aerobic)

Organism: Bacillus subtilis 168
Source: BsubCyc 2.6
This pathway was predicted computationally in this organism.

Reaction steps:
[urate biosynthesis/inosine 5'-phosphate degradation]
1. H2O + NAD+ + IMP => H+ + XMP + NADH (EC 1.1.1.205; IMP-DEHYDROG-RXN)
   enzyme: inosine-monophosphate dehydrogenase, encoded by guaB (BSU00090)
2. XMP + H2O => xanthosine + phosphate (EC 3.1.3.5; XMPXAN-RXN)
   enzyme: exported 2',3'-cyclic-nucleotide 2'-phosphodiesterase, 2' (or 3') nucleotidase and 5' nucleotidase, encoded by yfkN (BSU07840)
3. xanthosine + phosphate => α-D-ribose-1-phosphate + xanthine (EC 2.4.2.1; XANTHOSINEPHOSPHORY-RXN)
   enzyme: purine nucleoside phosphorylase, encoded by pupG (BSU23490), deoD (BSU19630)
4. xanthine + NAD+ + H2O => urate + NADH + H+ (EC 1.17.1.4; RXN0-901)
   enzyme: xanthine dehydrogenase, encoded by pucE (BSU32470) + pucD (BSU32480) + pucC (BSU32490)
[guanosine nucleotides degradation III]
5. GMP + H2O => guanosine + phosphate (EC 3.1.3.5; RXN-7609)
   enzyme: exported 2',3'-cyclic-nucleotide 2'-phosphodiesterase, 2' (or 3') nucleotidase and 5' nucleotidase, encoded by yfkN (BSU07840)
6. guanosine + phosphate => α-D-ribose-1-phosphate + guanine (EC 2.4.2.15, 2.4.2.1; RXN0-5199)
   enzyme: purine nucleoside phosphorylase, encoded by pupG (BSU23490), deoD (BSU19630)
7. H+ + H2O + guanine => ammonium + xanthine (EC 3.5.4.3; GUANINE-DEAMINASE-RXN)
   enzyme: guanine deaminase, encoded by guaD (BSU13170)
[adenosine nucleotides degradation II]
8. AMP + H2O => adenosine + phosphate (EC 3.1.3.5; AMP-DEPHOSPHORYLATION-RXN)
   enzyme: exported 2',3'-cyclic-nucleotide 2'-phosphodiesterase, 2' (or 3') nucleotidase and 5' nucleotidase, encoded by yfkN (BSU07840)
9. H+ + H2O + adenosine => ammonium + inosine (EC 3.5.4.4; ADENODEAMIN-RXN)
   no enzyme is linked to this step in the database
10. inosine + phosphate => α-D-ribose-1-phosphate + hypoxanthine (EC 2.4.2.1; INOPHOSPHOR-RXN)
   no enzyme is linked to this step in the database
11. hypoxanthine + NAD+ + H2O => xanthine + NADH + H+ (EC 1.17.1.4; RXN-7682)
   enzyme: xanthine dehydrogenase, encoded by pucE (BSU32470) + pucD (BSU32480) + pucC (BSU32490)

Genes (9): guaB, yfkN, pupG, deoD, pucE, pucD, pucC, guaN, yqfW

Identifier: PWY-6353
Synonyms: purine nucleotides catabolism
Pathway class: Purine Nucleotide Degradation
Sub-pathways: urate biosynthesis/inosine 5'-phosphate degradation; guanosine nucleotides degradation III; adenosine nucleotides degradation II
Linked pathways: urate -> urate degradation to allantoin I
Key reactions: RXN0-5199; XANTHOSINEPHOSPHORY-RXN; RXN0-901; RXN-7682; INOPHOSPHOR-RXN
Evidence: computational
